Energy Metabolism in Defluviimonas alba cai42
Subsystem of EMBL GEMs Defluviimonas alba cai42, a genome-scale metabolic model of Defluviimonas alba cai42. It holds 3 reactions and 5 genes.
The model file names no subsystems; reactions are grouped by the subsystem or pathway that their identifiers have in BiGG, VMH, KEGG or MetaCyc, so a group may be only a fragment of its pathway.

- Ferrocytochrome c C42H53FeN8O6S2 + Ferricytochrome c <-> Ferricytochrome b + Ferrocytochrome C in the cytosol. Cytochrome b Cytochrome c electron transfer, encoded by WP_066811626.1.
- Menaquinol 8 [cytosol] + 2 Ferricytochrome b [cytosol] -> Menaquinone 8 [cytosol] + 2 H+ [periplasm] + 2 Ferrocytochrome c C42H53FeN8O6S2 [cytosol]. Cytochrome b Menaquinone oxidoreductase, encoded by WP_066812321.1.
- 2 H+ [cytosol] + H2 [cytosol] + Menaquinone 8 [cytosol] -> Menaquinol 8 [cytosol] + 2 H+ [extracellular space]. Hydrogenase (menaquinone8: 2 protons), encoded by WP_066811891.1 and WP_066811893.1 and WP_066811897.1.